UDP-L-arabinose biosynthesis and transport

Organism: Cannabis sativa
Source: Plant Reactome R-CSC-1119574; GO: UDP-L-arabinose biosynthetic process (GO:0033358)

Inferred computationally, by protein orthology, from the curated rice pathway; names of forms and residue numbers follow that pathway's proteins.

Parent pathway: Carbohydrate metabolism

Steps, following the curated links (steps without a link are placed after those that make their inputs):

Reaction 1: UDP-glucose + 2 NAD+ + H2O -->UDP-glucuronate + 2 NADH + 2 H+
Equation: UDP-Glc + 2 NAD+ + H2O => UDP-GlcA + 2 H+ + 2 NADH
Location: cytosol
Enzyme or catalyst: LOC115700715, UDP-glucose 6-dehydrogenase activity (EC 1.1.1.22)
Where:
  UDP-Glc = UDP-alpha-D-glucose(2-)
  UDP-GlcA = UDP-alpha-D-glucuronate(3-)

Reaction 2: Transport of UDP-glucuronate from cyt to golgi lumen
Equation: UDP-GlcA [cytosol] => UDP-GlcA [Golgi lumen]
Enzyme or catalyst: Homologues of UUAT1 [Golgi membrane], UDP-glucuronate transmembrane transporter activity
Where:
  Homologues of UUAT1 = any of LOC115707807

Reaction 3: UDP-D-glucuronate + H+ -->UDP-D-xylose + CO2
Equation: H+ + UDP-GlcA => UDP-Xyl + CO2
Location: Golgi lumen
Enzyme or catalyst: evm.TU.10.2223, UDP-D-apiose synthase activity
Where:
  UDP-Xyl = UDP-alpha-D-xylose(2-)

Reaction 4: L-arabinose-->beta-L-arabinose 1-phosphate
Equation: L-arabinose + ATP => beta-L-arabinose 1-phosphate + ADP
Location: cytosol
Enzyme or catalyst: Homologues of L-arabinokinase-1, L-arabinokinase activity (EC 2.7.1.46)
Where:
  L-arabinose = L-arabinopyranose
  Homologues of L-arabinokinase-1 = any of evm.TU.09.5, evm.TU.01.2848
Leads to: step 5

Reaction 5: beta-L-arabinose 1-phosphate+UTP->UDP-L-arabinose+diphosphate
Equation: UTP + beta-L-arabinose 1-phosphate + H+ => PPi + UDP-beta-L-arabinopyranose
Location: cytosol
Enzyme or catalyst: Homologues of USP, L-arabinokinase activity (EC 2.7.1.46)
Where:
  Homologues of USP = any of LOC115709730, LOC115698731

Reaction 6: UDP-arabinofuranose->UDP-L-arabinose
Equation: UDP-beta-L-arabinofuranose => UDP-beta-L-arabinopyranose
Location: cytosol
Enzyme or catalyst: UAM [Golgi membrane], UDP-arabinopyranose mutase activity (EC 5.4.99.30)
Where:
  UAM = complex of LOC115701148, evm.TU.06.1311, LOC115700474

Reaction 7: UDP-L-arabinopyranose->UDP-Xyl
Equation: UDP-beta-L-arabinopyranose => UDP-Xyl
Location: Golgi lumen
Enzyme or catalyst: LOC115697279 [Golgi membrane], UDP-arabinose 4-epimerase activity (EC 5.1.3.5)

Reaction 8: UDP-Xyl->UDP-L-arabinopyranose
Equation: UDP-Xyl => UDP-beta-L-arabinopyranose
Location: Golgi lumen

Reaction 9: UDP-L-arabinose--->UDP-arabinofuranose
Equation: UDP-beta-L-arabinopyranose => UDP-beta-L-arabinofuranose
Location: cytosol

Members (11): LOC115697279, LOC115698731, LOC115700474, LOC115700715, LOC115701148, LOC115707807, LOC115709730, evm.TU.01.2848, evm.TU.06.1311, evm.TU.09.5, evm.TU.10.2223